Transport, Outer Membrane in Chthoniobacter flavus Ellin428
Subsystem of EMBL GEMs Chthoniobacter flavus Ellin428, a genome-scale metabolic model of Chthoniobacter flavus Ellin428. It holds 14 reactions and 8 genes.
The model file names no subsystems; reactions are grouped by the subsystem or pathway that their identifiers have in BiGG, VMH, KEGG or MetaCyc, so a group may be only a fragment of its pathway.

reaction | equation | compartment | EC | gene rule | PMID
14GLUCANtexi: 1,4-alpha-D-glucan transport via diffusion (extracellular to periplasm) irreversible | 1,4-alpha-D-glucan [extracellular space] -> 1,4-alpha-D-glucan [periplasm] | several | 2.4.1.161 | WP_083804991.1 | -
4HBZtex: 4-Hydroxybenzoate transport (extracellular) | 4-Hydroxybenzoate [extracellular space] <-> 4-Hydroxybenzoate [periplasm] | several | - | - | -
BTOHtex: Butanol transport via diffusion (extracellular to periplasm) | Butanol [extracellular space] <-> Butanol [periplasm] | several | - | - | -
BZALtex: Benzaldehyde transport via diffusion (Extra-organism to periplasm) | Benzaldehyde [periplasm] <-> Benzaldehyde [extracellular space] | several | - | - | -
BZtex: Benzoate transport via diffusion (extracellular to periplasm) | Benzoate [extracellular space] <-> Benzoate [periplasm] | several | - | - | -
FEENTERtonex: Fe-enterobactin transport via ton system (extracellular) | Fe-enterobactin [extracellular space] + H+ [periplasm] -> H+ [cytosol] + Fe-enterobactin [periplasm] | several | - | WP_006979632.1 and WP_006982608.1 and WP_083804904.1 | -
FEROXEFEtex: Ferrioxamine E fe transport via diffusion extracellular to periplasm | Ferrioxamine-E-fe [extracellular space] <-> Ferrioxamine-E-fe [periplasm] | several | - | - | -
HPAtex: 4-hydroxyphenylacetate transport via diffusion (extracellular to periplasm) | 4-Hydroxyphenylacetate [extracellular space] <-> 4-Hydroxyphenylacetate [periplasm] | several | - | WP_006983242.1 | -
K2L4Atex: KDO(2)-lipid IV A transport via vector (periplasm to extracellular) | KDO(2)-lipid IV(A) [periplasm] -> KDO(2)-lipid IV(A) [extracellular space] | several | - | - | -
MALTtexi: MaltoseMaltotriose transport via diffusion (extracellular to periplasm) irreversible | Maltose [extracellular space] -> Maltose [periplasm] | several | - | WP_083804991.1 | -
OXFOtex: Oxalate:Formate antiporter (extracellular to periplasm) | Oxalate [extracellular space] <-> Oxalate [periplasm] | several | - | - | -
PHEMEtiex: Protoheme transport irreversible out via diffusion (periplasm to extracellular) | Protoheme [periplasm] -> Protoheme [extracellular space] | several | - | - | -
PPOHtex: Propanol transport via diffusion (extracellular to periplasm) | 1-Propanol [extracellular space] <-> 1-Propanol [periplasm] | several | - | - | -
SALCHS4FEtonex: Salmochelin S4 Fe III transport via ton system extracellular | H+ [periplasm] + Salmochelin-S4-Fe-III [extracellular space] -> H+ [cytosol] + Salmochelin-S4-Fe-III [periplasm] | several | - | WP_006979632.1 and WP_006980155.1 and WP_006982425.1 and WP_085951235.1 | -